5-phospho-alpha-D-ribose 1-diphosphate biosynthesis in Methanofervidicoccus abyssi

Class: Metabolic intermediate biosynthesis. Proteins placed by automatic annotation (unreviewed entries).

Sub-pathway: 5-phospho-alpha-D-ribose 1-diphosphate from D-ribose 5-phosphate (route I)
Step 1 of 1: ribose-phosphate diphosphokinase (EC 2.7.6.1). Genes: prs (MHHB_P0409, A0A401HPW2)
  D-ribose 5-phosphate + ATP = 5-phospho-alpha-D-ribose 1-diphosphate + AMP + H(+) [RHEA:15609]
